mevalonate pathway I (eukaryotes and bacteria)

Organism: Oryza sativa japonica
Source: OryzaCyc PMN 17 (computationally predicted pathway/genome database)

Reactions in order:
1. 2 acetyl-CoA <=> acetoacetyl-CoA + coenzyme A (EC 2.3.1.16, 2.3.1.9; ACETYL-COA-ACETYLTRANSFER-RXN)
   enzyme: acetyl-CoA C-acyltransferase, encoded by Os09g0252100, Os01g0110400
2. acetoacetyl-CoA + H2O + acetyl-CoA => H+ + coenzyme A + (S)-3-hydroxy-3-methylglutaryl-CoA (EC 2.3.3.10; HYDROXYMETHYLGLUTARYL-COA-SYNTHASE-RXN)
   enzyme: hydroxymethylglutaryl-CoA synthase, encoded by Os08g0544900, Os03g0118800, Os09g0521400
3. 2 H+ + 2 NADPH + (S)-3-hydroxy-3-methylglutaryl-CoA <=> 2 NADP+ + coenzyme A + (R)-mevalonate (EC 1.1.1.34; 1.1.1.34-RXN)
   enzyme: hydroxymethylglutaryl-CoA reductase (NADPH), encoded by Os08g0512700, Os02g0713900, Os09g0492700
4. (R)-mevalonate + ATP <=> H+ + (R)-5-phosphomevalonate + ADP (EC 2.7.1.36; MEVALONATE-KINASE-RXN)
   enzyme: mevalonate kinase, encoded by Os10g0329300
5. (R)-5-phosphomevalonate + ATP <=> (R)-mevalonate pyrophosphate + ADP (EC 2.7.4.2; PHOSPHOMEVALONATE-KINASE-RXN)
   enzyme: phosphomevalonate kinase, encoded by Os03g0253100
6. (R)-mevalonate pyrophosphate + ATP => phosphate + CO2 + isopentenyl pyrophosphate + ADP (EC 4.1.1.33; DIPHOSPHOMEVALONTE-DECARBOXYLASE-RXN)
   enzyme: diphosphomevalonate decarboxylase, encoded by Os02g0107200, Os02g0109100
7. isopentenyl pyrophosphate <=> prenyl pyrophosphate (EC 5.3.3.2; IPPISOM-RXN)
   enzyme: isopentenyl-diphosphate Delta-isomerase, encoded by Os05g0413400, Os07g0546000

Genes (14): Os09g0252100, Os01g0110400, Os08g0544900, Os03g0118800, Os09g0521400, Os08g0512700, Os02g0713900, Os09g0492700, Os10g0329300, Os03g0253100, Os02g0107200, Os02g0109100, Os05g0413400, Os07g0546000

Identifier: PWY-922
Pathway class: Mevalonate Pathways
Part of: superpathway of geranylgeranylpyrophosphate biosynthesis I (via mevalonate)
Linked pathways: acetyl-CoA -> pyruvate decarboxylation to acetyl CoA I
References: PMID 23378249, 30224495, 24375100, 24327557

Summary:
Supporting evidence for this pathway in Oryza sativa Japonica Group: This pathway is on the list of Ubiquitous Plant Pathways (UPP) that was generated for the COMET project, which includes pathways that are thought to be present in all or most land plants. All UPP pathways are automatically imported into databases regardless of Pathologic predictions. Summary from MetaCyc: General Background The biosynthesis of isopentenyl pyrophosphate (isopentenyl pyrophosphate, IPP) can occur via two distinct routes: the mevalonate pathway (MVA pathway, such as this pathway) and the methylerythritol phosphate pathway (MEP pathway). In the former, IPP is synthesized from the condensation of three acetyl-CoA molecules; in contrast, in the MEP pathway IPP is synthesized via the condensation of pyruvate and D-glyceraldehyde 3-phosphate. For many years, the MVA pathway was considered to be the sole source of IPP in all living organisms, until several inconsistencies led to the discovery of the MEP pathway in bacteria and plants. The MEP pathway is present in most eubacteria, in unicellular green algae, in the chloroplasts of phototrophic organisms and in some unicellular eukaryotes related to photosynthetic phyla, such as the Plasmodium parasites. The mevalonate pathway is found in animals, fungi, the cytoplasm of phototrophic organisms, archaea, and some eubacteria. A considerable variability exists among archaea, and at least four different variants of the MVA pathway have been described from that kingdom. The eukaryotic variant is rare in archaea, but occurs in members of the order Sulfolobales, such as Sulfolobus solfataricus [PMID 23378249]. While most archaea posses a variant now known as the archaeal pathway [PMID 30224495], a third variant has been described from halophilic archaea such as Haloferax volcanii [PMID 24375100] (that pathway was also found in the eubacterium Roseiflexus castenholzii [PMID 24327557]), and a fourth variant has been described from archaea of the order Thermoplasmatales [PMID 24755225, 25636853]. About This Pathway In eukaryotic cells, the mevalonate pathway leads to phytosterol biosynthesis (plants), ergosterol biosynthesis I and dolichol biosynthesis via the formation of farnesyl diphosphate (FPP). IPP from this pathway is also used to synthesize cytosolic geranylgeranyl pyrophosphate (GGPP), which is used (along with FPP) for the prenylation of proteins. In plants, the mevalonate pathway is also a source of isoprene units for the biosynthesis of a variety of terpenoids (e.g. cytokinins, brassinosteroids, sesquiterpenes, polyprenoids). The enzymes of this pathway have all been isolated and characterized from bacteria. Additionally, a number of plant homologues have been demonstrated to be fully functional, largely through functional complementation of bacterial and yeast mutant strains.
